EMBL GEMs Planococcus antarcticus DSM 14505: genome-scale metabolic model of Planococcus antarcticus DSM 14505
Built automatically with CarveMe from the RefSeq genome (Machado et al. 2018, PMID 30192979).

The model has 1445 reactions, 1030 metabolites and 802 genes. Metabolites by compartment: cytosol 716, extracellular space 160, periplasm 154.
The model file names no subsystems; reactions are grouped by the subsystem or pathway that their identifiers have in BiGG, VMH, KEGG or MetaCyc, so a group may be only a fragment of its pathway.

Subsystems (reactions, genes):
- Exchange and demand reactions: 158, 0
- Transport, Inner Membrane: 97, 49
- Glycerophospholipid metabolism: 95, 18
- Cofactor and Prosthetic Group Biosynthesis: 88, 91
- Nucleotide Salvage Pathway: 86, 49
- Alternate Carbon Metabolism: 85, 68
- Cell Envelope Biosynthesis: 83, 40
- Transport: 80, 103
- Transport, Outer Membrane Porin: 63, 1
- Membrane Lipid Metabolism: 40, 17
- Transport, extracellular: 34, 27
- Arginine and proline metabolism: 29, 30
- Methionine Metabolism: 25, 19
- Amino acids and related molecules: 23, 20
- Inorganic Ion Transport and Metabolism: 21, 14
- Tyrosine, Tryptophan, and Phenylalanine Metabolism: 20, 22
- Valine, leucine, and isoleucine metabolism: 19, 16
- Purine and Pyrimidine Biosynthesis: 18, 20
- Glycolysis / Gluconeogenesis: 18, 30
- Reactions with no subsystem: 17, 16
- Transport, Outer Membrane: 14, 1
- Threonine and Lysine Metabolism: 14, 18
- Nucleotides and nucleic acids: 13, 8
- Cysteine Metabolism: 13, 15
- Citric Acid Cycle: 11, 17
- Glycine and Serine Metabolism: 11, 13
- Carbohydrates and related molecules: 11, 12
- Pentose phosphate pathway: 11, 11
- Murein Recycling: 10, 8
- Murein Biosynthesis: 10, 7
- Membrane Metabolism: 9, 1
- Pyruvate metabolism: 8, 6
- Oxidative Phosphorylation: 8, 12
- Lipids: 7, 13
- Folate Metabolism: 7, 9
- Valine, leucine and isoleucine degradation: 7, 9
- Anaplerotic Reactions: 7, 7
- 4 hydroxyphenylacetate catabolism: 6, 1
- Histidine metabolism: 6, 6
- Aromatic Compounds Degradation, B Ketoadipate pathway: 5, 2
- Alanine and Aspartate Metabolism: 5, 5
- Nitrogen metabolism: 5, 3
- Methylglyoxal Metabolism: 5, 9
- Pyrimidine metabolism: 5, 4
- Fatty acid synthesis: 5, 6
- Glutamate metabolism: 5, 6
- NAD Metabolism: 5, 3
- Nucleotide Metabolism: 4, 4
- Purine metabolism: 4, 3
- Butanoate metabolism: 4, 4
- Fatty Acid Metabolism: 4, 0
- Galactose metabolism: 4, 2
- Lipopolysaccharide Biosynthesis / Recycling: 4, 0
- Glycolysis: 3, 2
- Fatty Acid Degradation: 3, 8
- TCA cycle: 3, 4
- Amino Acid Metabolism: 3, 4
- Glycerolipid metabolism: 3, 6
- Membrane bioenergetics: 3, 4
- Fatty acid activation: 3, 3
- Phosphate and sulfur: 3, 1
- Glyoxylate and dicarboxylate metabolism: 3, 5
- Glyoxylate Metabolism: 3, 2
- 1 2 Propanediol Catabolism: 2, 0
- PHAs Metabolism: 2, 1
- Tyrosine metabolism: 2, 1
- Vitamins and Cofactor Biosynthesis: 2, 2
- Propanoate metabolism: 2, 4
- Redox Metabolism: 2, 4
- Sulfur metabolism: 2, 1
- Glycine, serine and threonine metabolism: 2, 4
- Alternate Carbon and Nitrogen source, Amines and Polyamines Metabolism: 2, 2
- Aromatic Compound degradation: 2, 1
- Other Amino Acid Metabolism: 2, 3
- Folate biosynthesis: 2, 2
- Riboflavin metabolism: 2, 3
- Central Metabolism: 2, 5
- Starch and sucrose metabolism: 2, 3
- Biomass and maintenance functions: 2, 3
- Respiration: 2, 2
- Glycogen and sucrose metabolism: 2, 1
- Glycine, serine, alanine, and threonine metabolism: 2, 1
- Ubiquinone and other terpenoid-quinone biosynthesis: 1, 1
- Benzoate degradation: 1, 1
- Urea cycle and metabolism of amino groups: 1, 1
- Vitamins & Cofactor Biosynthesis: 1, 1
- Alternate Carbon, Butanediol Metabolism: 1, 4
- Nucleotides: 1, 1
- Purine metabolism (De novo): 1, 2
- Stickland Reaction: 1, 1
- Phenylalanine, tyrosine and tryptophan biosynthesis: 1, 2
- ATP-driven transport: 1, 3
- ARG transport: 1, 0
- Other function: 1, 1
- Transport, ABC system: 1, 3
- Secondary transporters: 1, 0
- Fructose and mannose metabolism: 1, 1
- Methane metabolism: 1, 2
- Putative Transporters: 1, 0
- One carbon pool by folate: 1, 2
- Glutathione metabolism: 1, 2
- Terpenoid backbone biosynthesis: 1, 1
- Fatty acid elongation: 1, 6
- Channel-type facilitator: 1, 6
- Nicotinate and nicotinamide metabolism: 1, 1
- Raffinose Metabolism: 1, 1
- Alanine, aspartate and glutamate metabolism: 1, 1
- Oxidoreduction of electron transfer metabolites: 1, 1
- SUCC transport: 1, 1
- Cofactor and Prosthetic Group Metabolism: 1, 4
- Thiamine metabolism: 1, 1
- Tryptophan metabolism: 1, 2
- Aminosugar metabolism: 1, 1

Biomass reaction Biomass reaction: 0.000215957 10-Formyltetrahydrofolate + 0.497466 L-Alanine + 0.000215957 S-Adenosyl-L-methionine + 0.286451 L-Arginine + 0.233442 L-Asparagine + 0.233442 L-Aspartate + 52.4155 ATP + 0.00504062 Calcium + 0.00504062 Chloride + 0.000557809 Coenzyme A + 9.68419e-05 Co2+ + 0.129292 CTP + 0.000686609 Cu2+ + 0.0886878 L-Cysteine + 0.0253397 DATP + 0.0261638 DCTP + 0.0261638 DGTP + 0.0253397 DTTP + 0.000215957 Flavin adenine dinucleotide oxidized + 0.00650293 Fe2+ + 0.00756142 Fe3+ + 0.254849 L-Glutamine + 0.254849 L-Glutamate + 0.59329 Glycine + 0.208303 GTP + 47.0666 H2O + 0.0917461 L-Histidine + 0.281354 L-Isoleucine + 0.189029 Potassium + 0.436303 L-Leucine + 0.332324 L-Lysine + 0.148832 L-Methionine + 0.00840103 Magnesium + 0.000215957 5,10-Methylenetetrahydrofolate + 0.000669178 Mn2+ + 9.68419e-05 Menaquinol 8 + 0.00177318 Nicotinamide adenine dinucleotide + 0.000432883 Nicotinamide adenine dinucleotide phosphate + 0.179414 L-Phenylalanine + 0.214074 L-Proline + 0.000215957 Pyridoxal 5'-phosphate + 0.000215957 Riboflavin + 0.208977 L-Serine + 0.004201 Sulfate + 0.000215957 5,6,7,8-Tetrahydrofolate + 0.000215957 Thiamine diphosphate + 0.245675 L-Threonine + 0.0550478 L-Tryptophan + 0.133541 L-Tyrosine + 0.0968419 Undecaprenyl-diphospho-N-acetylmuramoyl-(N-acetylglucosamine)-L-ala-D-glu-meso-2,6-diaminopimeloyl-D-ala-D-ala + 0.139553 UTP + 0.409798 L-Valine + 0.000330231 Zinc => 52.2462 ADP + 52.2462 H+ + 52.242 Phosphate + 0.749462 Diphosphate